Responses to stimuli: abiotic stimuli and stresses

Organism: Beta vulgaris
Source: Plant Reactome R-BVU-8932729; GO: response to stimulus (GO:0050896)

Inferred computationally, by protein orthology, from the curated rice pathway; names of forms and residue numbers follow that pathway's proteins.

Contains the pathways:
- Response to cold temperature
- Response to submergence
- Response to Drought
- Flowering under drought stress
- Response to heavy metals
- Response to salinity
- Gravitropism under normal or artificial gravity environments

Participating genes (sub-pathways included) (162): BVRB_013620, BVRB_1g013030, BVRB_1g015270, BVRB_2g046950, BVRB_6g134600, BVRB_7g174540, BVRB_9g213030, BVRB_9g213100, BVRB_9g213110, BVRB_9g213120, BVRB_9g213130, BVRB_9g213140, COL1, LOC104882826, LOC104882902, LOC104882942, LOC104883074, LOC104883332, LOC104883661, LOC104883763, LOC104883779, LOC104883901, LOC104884113, LOC104884458, LOC104884530, LOC104884672, LOC104884943, LOC104885388, LOC104886234, LOC104886613, LOC104886811, LOC104887132, LOC104887443, LOC104887609, LOC104887645, LOC104888175, LOC104888235, LOC104888452, LOC104888895, LOC104889216, LOC104889358, LOC104889614, LOC104889985, LOC104890220, LOC104890306, LOC104890350, LOC104890709, LOC104891015, LOC104891320, LOC104891425, LOC104891599, LOC104891606, LOC104891696, LOC104891740, LOC104892228, LOC104892397, LOC104892465, LOC104892495, LOC104892614, LOC104892615, LOC104892645, LOC104892777, LOC104892784, LOC104893046, LOC104893095, LOC104893096, LOC104893298, LOC104893385, LOC104894013, LOC104894023, LOC104894116, LOC104894560, LOC104894561, LOC104894577, LOC104894865, LOC104895042, LOC104895045, LOC104895046, LOC104895156, LOC104895181, LOC104895700, LOC104895875, LOC104895944, LOC104895985, LOC104895986, LOC104896021, LOC104896116, LOC104896598, LOC104896793, LOC104896820, LOC104897454, LOC104897876, LOC104897894, LOC104898167, LOC104898194, LOC104898371, LOC104898464, LOC104898495, LOC104898695, LOC104898765, LOC104899875, LOC104899945, LOC104899994, LOC104900051, LOC104900259, LOC104900324, LOC104900735, LOC104900930, LOC104900993, LOC104901176, LOC104901666, LOC104902116, LOC104902560, LOC104902561, LOC104902562, LOC104902917, LOC104902979, LOC104903071, LOC104903120, LOC104903239, LOC104903241, LOC104903287, LOC104903395, LOC104903498, LOC104903852, LOC104903911, LOC104904078, LOC104904097, LOC104904181, LOC104904183, LOC104904288, LOC104904329, LOC104904459, LOC104904513, LOC104904619, LOC104904774, LOC104904776, LOC104904876, LOC104905311, LOC104905320, LOC104905343, LOC104905653, LOC104905722, LOC104905744, LOC104905814, LOC104905955, LOC104906215, LOC104906396, LOC104906454, LOC104906455, LOC104907047, LOC104907404, LOC104907508, LOC104907910, LOC104907920, LOC104907935, LOC104907978, LOC104907991, LOC104908377, LOC104908898, LOC104909063, areb1
Oryza sativa Japonica Group genes: CPK13, CPK5, RBOHE, RBOHF